L-threonine biosynthesis in Aspergillus oryzae RIB40

Class: Amino-acid biosynthesis. Proteins placed by automatic annotation (unreviewed entries).

Sub-pathway: L-threonine from L-aspartate
Step 3 of 5: homoserine dehydrogenase (EC 1.1.1.3). Genes: AO090003000721 (Q2UKP9), AO090009000136 (Q2UUX3)
  L-homoserine + NADP(+) = L-aspartate 4-semialdehyde + NADPH + H(+) [RHEA:15761]
Step 4 of 5: homoserine kinase (EC 2.7.1.39). Genes: AO090009000682 (Q2UTL6)
  L-homoserine + ATP = O-phospho-L-homoserine + ADP + H(+) [RHEA:13985]
